beta-Lactam resistance - Pseudomonas batumici
KEGG pathway pbam01501
Organism: Pseudomonas batumici (Prokaryotes > Bacteria > other Gammaproteobacteria > Pseudomonas)
Projected from a reference pathway through KEGG orthologs, so not all of it need apply to this organism.
Only part of this genome's gene assignments is listed here.
Class: Human Diseases > Drug resistance: antimicrobial

The beta-lactam antibiotics are the most widely used group of antibiotics, which exert their effect by interfering with the structural crosslinking of peptidoglycans in bacterial cell walls. Over the past decades, a rapid increase in the number of beta-lactam-resistant clinical isolates is observed. Bacterial resistance to beta-lactam antibiotics can be achieved by any of the following strategies: producing inactivating enzymes called beta-lactamases, altering the beta-lactam targets of penicillin-binding proteins (PBPs), reducing transport of beta-lactams into the periplasmic space via changes in porins, and using the mechanisms for exclusion of beta-lactams by way of efflux pumps. Resistance may result from intrinsic properties of organisms, through gene mutations, and through plasmid- and transposon-specified genes.

Interactions and regulation (reference wiring, genes placed by orthology):
  Key: -> activation, -| inhibition, => induced expression, =| repressed expression, --- binding, -+- dissociation, ..> indirect effect, -/- lost interaction, ... state change.
  ampC -| beta-Lactam antibiotics
  beta-Lactam antibiotics -| mrdA; the complex of NUH87_01275 [acrB] + NUH87_01280 [acrA]/NUH87_04460 [acrA] + adeC/NUH87_14825 [tolC]

Genes:
  nagZ (NUH87_08510): beta-N-acetylhexosaminidase [K01207; EC 3.2.1.52]
  ampC (NUH87_05640): beta-lactamase class C [K01467; EC 3.5.2.6]
  NUH87_01280: efflux RND transporter periplasmic adaptor subunit [K03585]
  NUH87_04460: efflux RND transporter periplasmic adaptor subunit [K03585]
  mrdA (NUH87_21045): penicillin-binding protein 2 [K05515; EC 3.4.16.4]
  mrdA (NUH87_30025): penicillin-binding protein 2 [K05515; EC 3.4.16.4]
  NUH87_14825: TolC family outer membrane protein [K12340]
  NUH87_01275: efflux RND transporter permease subunit [K18138]
  adeC (NUH87_10870): AdeC/AdeK/OprM family multidrug efflux complex outer membrane factor [K18139]
